Phenylalanine, tyrosine and tryptophan biosynthesis - Trichomonas vaginalis
KEGG pathway tva00400
Organism: Trichomonas vaginalis (Eukaryotes > Protists > Metamonada > Trichomonads)
Derived from the reference map by orthology, which does not show that the pathway is active here.
Class: Metabolism > Amino acid metabolism

Reactions
  Phenylpyruvate <=> L-Phenylalanine. L-Phenylalanine + 2-Oxoglutarate <=> Phenylpyruvate + L-Glutamate (R00694, EC 2.6.1.1). Catalysed by aspartate aminotransferase: TVAG_2v0913960, TVAG_2v0858530; aspartate aminotransferase, mitochondrial: TVAG_2v0013850, TVAG_2v0671460.
  3-(4-Hydroxyphenyl)pyruvate <=> L-Tyrosine. L-Tyrosine + 2-Oxoglutarate <=> 3-(4-Hydroxyphenyl)pyruvate + L-Glutamate (R00734, EC 2.6.1.1). Catalysed by aspartate aminotransferase: TVAG_2v0913960, TVAG_2v0858530; aspartate aminotransferase, mitochondrial: TVAG_2v0013850, TVAG_2v0671460.
